Organism: Homo sapiens
Evidence: text mining, prediction, high-throughput screens or automatic expansion of pathway diagrams; not curated as such by hand

Text-mined or predicted regulation:
- Transcription factors without a cited paper, each regulates transcription of [this gene product]: ATF1, CEBPG, HOXA9, MEIS1, NR2F2 [ReMap, DoRothEA confidence D]; CEBPA, E2F1, E2F4, EGR1, ETS1, FOS, FOXA1, GATA3, HNF4A, PRDM14, SPI1, STAT1, TFAP2C [PAZAR, DoRothEA confidence D]; CTCF [ENCODE-proximal, PAZAR, DoRothEA confidence D]

Target: KCNK5
Identifier: O95279
Protein name: Potassium channel subfamily K member 5